# Rsl1d1
Organism: Rattus norvegicus (translated from human by orthology)
Identifier: A0A0G2JY68

Regulation collected from pathway and interaction resources:
- A6HJQ8 acts on Rsl1d1 [PhosphoPoint, SPIKE; PMID 14743216, 17145710]
- Signalling regulators without a cited paper, each acts on Rsl1d1: Aurkb [PhosphoSite]
- A0A0G2JSI8 regulates transcription of Rsl1d1 [HTRIdb; PMID 20610535]
- Binding partners, no direction known: Cnbp [HINT, SPIKE; PMID 17353931, 33961781, 17145710]